Regulon: 940520 targets
Species: Arabidopsis lyrata
Database: PlantRegMap
Method: promoter motif matches that lie in conserved elements or pass the FunTFBS conservation filter

Targets with a functional binding site (FunTFBS) (29):
325399, 328084, 330600, 332725, 356527, 356819, 470277, 476442, 478316, 479706, 480742, 482251, 484900, 489005, 489570, 491067, 491070, 493374, 493844, 495179, 496205, 496670, 919650, 924612, 928609,
933013, 933308, 939254, 949658

Targets with a motif in a conserved element (98):
313341, 319176, 322556, 323073, 323438, 325494, 327310, 329750, 332172, 335156, 341017, 350023, 354612, 470463, 471680, 472929, 473164, 473589, 473805, 473945, 474468, 474557, 476277, 476937, 477433,
478180, 478403, 478427, 478784, 480656, 481235, 481487, 481696, 481870, 483730, 484007, 484148, 485438, 485514, 486810, 488323, 488554, 489237, 490638, 490671, 491768, 492104, 493014, 493227, 493849,
493917, 494853, 496711, 496856, 891432, 891613, 896030, 896031, 896190, 897059, 900724, 901763, 905911, 908529, 911026, 912308, 920557, 920750, 921508, 921606, 926011, 926590, 927006, 927453, 928594,
928709, 930074, 930934, 931350, 932067, 933996, 935766, 936454, 938863, 939227, 939228, 939941, 941395, 944499, 944750, 945006, 946030, 949242, 949962, 950010, 951172, 951394, 951519
